EMBL GEMs Fervidobacterium pennivorans DSM 9078: Murein Biosynthesis
Organism: Fervidobacterium pennivorans DSM 9078
10 reactions and 5 genes.
The model file names no subsystems; reactions are grouped by the subsystem or pathway that their identifiers have in BiGG, VMH, KEGG or MetaCyc, so a group may be only a fragment of its pathway.

reaction | equation | compartment | EC | gene rule | PMID
MDDCP5pp: Murein D,D-carboxypeptidase (murein5p3p) (periplasm) | H2O + Two linked disacharide pentapeptide and tripeptide murein units (uncrosslinked, middle of chain) => D-Alanine + Two linked disacharide tetrapeptide and tripeptide murein units (uncrosslinked, middle of chain) | periplasm | 3.4.16.4 | WP_014452136.1 | -
MPTG: Murein polymerizing transglycosylase | 2 Undecaprenyl-diphospho-N-acetylmuramoyl-(N-acetylglucosamine)-L-ala-D-glu-meso-2,6-diaminopimeloyl-D-ala-D-ala [cytosol] => 2 H+ [cytosol] + 2 Undecaprenyl diphosphate [cytosol] + Two linked disacharide pentapeptide murein units (uncrosslinked, middle of chain) [periplasm] | several | - | WP_014451681.1 or WP_014452532.1 or (WP_014451681.1 and WP_014452138.1) | -
MCTP1App: Murein crosslinking transpeptidase 1A:(A2pm->D-ala) (periplasm) | Two linked disacharide pentapeptide murein units (uncrosslinked, middle of chain) => D-Alanine + Two disacharide linked murein units, pentapeptide crosslinked tetrapeptide (A2pm->D-ala) (middle of chain) | periplasm | - | WP_014451681.1 or WP_014451939.1 | -
MDDCP1pp: Murein D,D-carboxypeptidase (murein5px4p) (periplasm) | H2O + Two disacharide linked murein units, pentapeptide crosslinked tetrapeptide (A2pm->D-ala) (middle of chain) => D-Alanine + Two disacharide linked murein units, tetrapeptide corsslinked tetrapeptide (A2pm->D-ala) (middle of chain) | periplasm | 3.4.16.4 | WP_014452136.1 | -
MCTP1Bpp: Murein crosslinking transpeptidase 1B:(A2pm->A2pm) (periplasm) | Two linked disacharide pentapeptide murein units (uncrosslinked, middle of chain) => D-Alanyl-D-alanine + Two disacharide linked murein units, pentapeptide corsslinked tripeptide (A2pm->A2pm) (middle of chain) | periplasm | - | WP_014451681.1 or WP_014451939.1 | -
MDDCP3pp: Murein D,D-carboxypeptidase (murein5p5p) (periplasm) | H2O + Two linked disacharide pentapeptide murein units (uncrosslinked, middle of chain) => D-Alanine + Two linked disacharide pentapeptide and tetrapeptide murein units (uncrosslinked, middle of chain) | periplasm | 3.4.16.4 | WP_014452136.1 | -
MDDCP4pp: Murein D,D-carboxypeptidase (murein5p4p) (periplasm) | H2O + Two linked disacharide pentapeptide and tetrapeptide murein units (uncrosslinked, middle of chain) => D-Alanine + Two linked disacharide tetrapeptide murein units (uncrosslinked, middle of chain) | periplasm | 3.4.16.4 | WP_014452136.1 | -
MPTG2: Murein polymerizing transglycosylase 2 (three linked units) | Undecaprenyl-diphospho-N-acetylmuramoyl-(N-acetylglucosamine)-L-ala-D-glu-meso-2,6-diaminopimeloyl-D-ala-D-ala [cytosol] + Two linked disacharide pentapeptide murein units (uncrosslinked, middle of chain) [periplasm] => H+ [cytosol] + Undecaprenyl diphosphate [cytosol] + Three linked disacharide pentapeptide murein units (uncrosslinked, middle of chain) [periplasm] | several | - | WP_014451681.1 or (WP_014451681.1 and WP_014452138.1) | -
MCTP2App: Murein crosslinking transpeptidase 1A:(A2pm->D-ala) (periplasm) | Three linked disacharide pentapeptide murein units (uncrosslinked, middle of chain) => 2 D-Alanine + Three disacharide linked murein units (pentapeptide crosslinked tetrapeptide (A2pm->D-ala) tetrapeptide corsslinked tetrapeptide (A2pm->D-ala)) (middle of chain) | periplasm | - | WP_014451681.1 or WP_014451939.1 | -
MDDCP2pp: Murein D,D-carboxypeptidase (murein5px4px4p) (periplasm) | H2O + Three disacharide linked murein units (pentapeptide crosslinked tetrapeptide (A2pm->D-ala) tetrapeptide corsslinked tetrapeptide (A2pm->D-ala)) (middle of chain) => D-Alanine + Three disacharide linked murein units (tetrapeptide crosslinked tetrapeptide (A2pm->D-ala) & tetrapeptide corsslinked tetrapeptide (A2pm->D-ala)) (middle of chain) | periplasm | 3.4.16.4 | WP_014452136.1 | -